FAD biosynthesis in Acinetobacter gerneri DSM 14967 = CIP 107464 = MTCC 9824

Class: Cofactor biosynthesis. Proteins placed by automatic annotation (unreviewed entries).

Sub-pathway: FAD from FMN
Step 1 of 1: FAD synthase (EC 2.7.7.2); riboflavin kinase (EC 2.7.1.26). Genes: F960_01127 (N8ZM48)
  FMN + ATP + H(+) = FAD + diphosphate [RHEA:17237]
  riboflavin + ATP = FMN + ADP + H(+) [RHEA:14357]
